Organism: Chimaeribacter arupi DSM 115072, genome GCF_030582835.1 (Gammaproteobacteria); 10 of 12 orthologous groups of one pathway present.

- MetL1, Aspartate kinase (COG0527; EC 2.7.2.4): P0E69_RS17090 (WP_072928661.1, 819 aa), P0E69_RS18310 (WP_101829048.1, 460 aa), P0E69_RS19290 (WP_072931612.1, 811 aa)
- Asd, Aspartate-semialdehyde dehydrogenase (COG0136; EC 1.2.1.11): P0E69_RS00865 (WP_304482644.1, 367 aa), P0E69_RS05880 (WP_304483073.1, 336 aa)
- DapA, 4-hydroxy-tetrahydrodipicolinate synthase (COG0329; EC 4.3.3.7): P0E69_RS05280 (WP_072930350.1, 293 aa), P0E69_RS08680 (WP_101829248.1, 302 aa), P0E69_RS11390 (WP_072930866.1, 288 aa), P0E69_RS21790 (WP_304484018.1, 298 aa)
- DapB, 4-hydroxy-tetrahydrodipicolinate reductase (COG0289; EC 1.17.1.8): P0E69_RS16905 (WP_304482380.1, 273 aa)
- DapD, Tetrahydrodipicolinate N-succinyltransferase (COG2171; EC 2.3.1.117): P0E69_RS04255 (WP_101834874.1, 274 aa)
- AbgB, N-acetyldiaminopimelate deacetylase (COG1473; EC 3.5.1.47): P0E69_RS21510 (WP_304483784.1, 376 aa), P0E69_RS21590 (WP_304483792.1, 386 aa)
- DapF, Diaminopimelate epimerase (COG0253; EC 5.1.1.7): P0E69_RS18935 (WP_072931305.1, 274 aa)
- LysA, Diaminopimelate decarboxylase (COG0019; EC 4.1.1.20): P0E69_RS04000 (WP_072932647.1, 419 aa)
- ARO8, 2-aminoadipate aminotransferase (COG1167; EC 2.6.1.39): P0E69_RS05855 (WP_101828558.1, 495 aa), P0E69_RS06495 (WP_072932893.1, 462 aa), P0E69_RS08550 (WP_101829099.1, 467 aa), P0E69_RS18120 (WP_072932997.1, 503 aa), P0E69_RS18730 (WP_072931390.1, 395 aa), P0E69_RS22610 (WP_101836037.1, 494 aa)
- LysX, LysW-2-aminoadipate ligase (COG0189; EC 6.3.2.43): P0E69_RS03660 (WP_072927362.1, 316 aa)
Not found in this genome: Lys2b (COG3320), Saccharopine reductase (COG1748)

Pathway or system: Lysine biosynthesis.
